L-isoleucine biosynthesis in Rubrobacter taiwanensis

Class: Amino-acid biosynthesis. Proteins placed by automatic annotation (unreviewed entries).

Sub-pathway: 2-oxobutanoate from L-threonine
Step 1 of 1: threonine ammonia-lyase (EC 4.3.1.19). Genes: E0L93_13505 (A0A4R1BDC5)
  L-threonine = 2-oxobutanoate + NH4(+) [RHEA:22108]

Sub-pathway: 2-oxobutanoate from pyruvate
Step 1 of 3: (R)-citramalate synthase (EC 2.3.3.21). Genes: E0L93_00105 (A0A4R1BSB9)
  pyruvate + acetyl-CoA + H2O = (3R)-citramalate + CoA + H(+) [RHEA:19045]

Sub-pathway: L-isoleucine from 2-oxobutanoate
Step 1 of 4: acetolactate synthase (EC 2.2.1.6). Genes: ilvB (E0L93_00140, A0A4V6NB57)
  2 pyruvate + H(+) = (2S)-2-acetolactate + CO2 [RHEA:25249]
Step 2 of 4: ketol-acid reductoisomerase (NADP(+)) (EC 1.1.1.86); ketol-acid reductoisomerase [NAD(P)(+)] (EC 1.1.1.383). Genes: ilvC (E0L93_00130, A0A4R1BTR1)
  (2R)-2,3-dihydroxy-3-methylbutanoate + NADP(+) = (2S)-2-acetolactate + NADPH + H(+) [RHEA:22068]
  (2R,3R)-2,3-dihydroxy-3-methylpentanoate + NADP(+) = (S)-2-ethyl-2-hydroxy-3-oxobutanoate + NADPH + H(+) [RHEA:13493]
Step 3 of 4: dihydroxy-acid dehydratase (EC 4.2.1.9). Genes: ilvD (E0L93_08265, A0A4R1BHW0)
  (2R,3R)-2,3-dihydroxy-3-methylpentanoate = (S)-3-methyl-2-oxopentanoate + H2O [RHEA:27694]
  (2R)-2,3-dihydroxy-3-methylbutanoate = 3-methyl-2-oxobutanoate + H2O [RHEA:24809]
Step 4 of 4: branched-chain-amino-acid transaminase (EC 2.6.1.42). Genes: ilvE (E0L93_00125, A0A4R1BSA6)
  L-valine + 2-oxoglutarate = 3-methyl-2-oxobutanoate + L-glutamate [RHEA:24813]
  L-isoleucine + 2-oxoglutarate = (S)-3-methyl-2-oxopentanoate + L-glutamate [RHEA:24801]
  L-leucine + 2-oxoglutarate = 4-methyl-2-oxopentanoate + L-glutamate [RHEA:18321]
